MapMan bin: Vesicle trafficking > endocytic trafficking > ESCRT-mediated sorting > ESCRT-III complex > associated component FREE1
Species: Arabidopsis thaliana
Database: MapMan bin assignment (PLAZA 5.0)
Identifier: 22.4.1.3.7
Parent bin: Vesicle trafficking > endocytic trafficking > ESCRT-mediated sorting > ESCRT-III complex

Genes assigned to this bin (1):
- AT1G20110 (RING/FYVE/PHD zinc finger superfamily protein)
